L-methionine biosynthesis via salvage pathway in Azonexus fungiphilus

Class: Amino-acid biosynthesis. Proteins placed by automatic annotation (unreviewed entries).

Sub-pathway: L-methionine from S-methyl-5-thio-alpha-D-ribose 1-phosphate
Step 1 of 6: S-methyl-5-thioribose-1-phosphate isomerase (EC 5.3.1.23). Genes: mtnA (DFR40_1404, A0A495WCZ7)
  5-(methylsulfanyl)-alpha-D-ribose 1-phosphate = 5-(methylsulfanyl)-D-ribulose 1-phosphate [RHEA:19989]
  5-deoxy-alpha-D-ribose 1-phosphate = 5-deoxy-D-ribulose 1-phosphate [RHEA:61296]
